RNA biosynthesis > RNA polymerase II-dependent transcription > transcription co-activation > MEDIATOR complex > head module > component MED30
Phyllostachys edulis, MapMan bin assignment (PLAZA 5.0)

Identifier: 15.3.4.4.1.10
Parent bin: RNA biosynthesis > RNA polymerase II-dependent transcription > transcription co-activation > MEDIATOR complex > head module

Genes assigned to this bin (4):
- PH02Gene02282
- PH02Gene14954
- PH02Gene16050
- PH02Gene46549
